Protein lipoylation via endogenous pathway in Asticcacaulis benevestitus DSM 16100 = ATCC BAA-896

Class: Protein modification. Proteins placed by automatic annotation (unreviewed entries).

Sub-pathway: protein N(6)-(lipoyl)lysine from octanoyl-[acyl-carrier-protein]
Step 1 of 2: lipoyl(octanoyl) transferase (EC 2.3.1.181). Genes: lipB (ABENE_21680, V4P8V4)
  octanoyl-[ACP] + L-lysyl-[protein] = N(6)-octanoyl-L-lysyl-[protein] + holo-[ACP] + H(+) [RHEA:17665]
Step 2 of 2: lipoyl synthase (EC 2.8.1.8). Genes: lipA (ABENE_01590, V4RSS6)
  [[Fe-S] cluster scaffold protein carrying a second [4Fe-4S](2+) cluster] + N(6)-octanoyl-L-lysyl-[protein] + 2 oxidized [2Fe-2S]-[ferredoxin] + 2 S-adenosyl-L-methionine + 4 H(+) = [[Fe-S] cluster scaffold protein] + N(6)-[(R)-dihydrolipoyl]-L-lysyl-[protein] + 4 Fe(3+) + 2 hydrogen sulfide + 2 5'-deoxyadenosine + 2 L-methionine + 2 reduced [2Fe-2S]-[ferredoxin] [RHEA:16585]
